A KEGG organism pathway
Organism: Natrinema longum (Prokaryotes > Archaea > Methanobacteriota > Natrinema)
The steps and any description are KEGG's general ones. This genome's genes are matched to them by orthology.

Genes:
- J0X27_08150: CoA transferase [K01796; EC 5.1.99.4]
- J0X27_00780: acyl--CoA ligase [K01897; EC 6.2.1.3]
- J0X27_02205: long-chain fatty acid--CoA ligase [K01897; EC 6.2.1.3]
- J0X27_08055: long-chain fatty acid--CoA ligase [K01897; EC 6.2.1.3]
- J0X27_08225: acyl--CoA ligase [K01897; EC 6.2.1.3]
- J0X27_08250: AMP-binding protein [K01897; EC 6.2.1.3]
- J0X27_08420: long-chain fatty acid--CoA ligase [K01897; EC 6.2.1.3]
- J0X27_15400: AMP-binding protein [K01897; EC 6.2.1.3]
- J0X27_17090: fatty acid--CoA ligase [K01897; EC 6.2.1.3]
- mvk (J0X27_14640): mevalonate kinase [K00869; EC 2.7.1.36]
- J0X27_00870: alanine--glyoxylate aminotransferase family protein [K00830; EC 2.6.1.44, 2.6.1.45, 2.6.1.51]
- icd (J0X27_09940): isocitrate dehydrogenase (NADP(+)) [K00031; EC 1.1.1.42]
- J0X27_14750: superoxide dismutase [K04564; EC 1.15.1.1]

The pathway described above: Peroxisome - Natrinema longum
KEGG pathway hlo04146
Class: Cellular Processes > Transport and catabolism

Peroxisomes are essential organelles that play a key role in redox signalling and lipid homeostasis. They contribute to many crucial metabolic processes such as fatty acid oxidation, biosynthesis of ether lipids and free radical detoxification. The biogenesis of peroxisomes starts with the early peroxins PEX3, PEX16 and PEX19 and proceeds via several steps. The import of membrane proteins into peroxisomes needs PEX19 for recognition, targeting and insertion via docking at PEX3. Matrix proteins in the cytosol are recognized by peroxisomal targeting signals (PTS) and transported to the docking complex at the peroxisomal membrane. Peroxisomes' deficiencies lead to severe and often fatal inherited peroxisomal disorders (PD). PDs are usually classified in two groups. The first group is disorders of peroxisome biogenesis which include Zellweger syndrome, and the second group is single peroxisomal enzyme deficiencies.
